One subsystem of EMBL GEMs Tsukamurella tyrosinosolvens DSM 44234, a genome-scale metabolic model of Tsukamurella tyrosinosolvens DSM 44234: 4 reactions and 1 gene.
The model file names no subsystems; reactions are grouped by the subsystem or pathway that their identifiers have in BiGG, VMH, KEGG or MetaCyc, so a group may be only a fragment of its pathway.

1. DCPDPS
   Farnesyl diphosphate + 7 Isopentenyl diphosphate => 7 Diphosphate + (E,E,E,E,E,E,E,Z,Z) Decaprenyl diphosphate  (cytosol)

2. UDPDPS2
   Isopentenyl diphosphate + (E,E,E,E,E,E,E,Z,Z) Decaprenyl diphosphate => Diphosphate + Undecaprenyl diphosphate  (cytosol)
   Genes: WP_068739712.1

3. Decaprenyl synthase, EC 2.5.1.91
   Farnesyl diphosphate + 7 Isopentenyl diphosphate => 7 Diphosphate + All trans Decaprenyl diphosphate  (cytosol)

4. Undecaprenyl-diphosphate synthase
   Isopentenyl diphosphate + All trans Decaprenyl diphosphate => Diphosphate + Undecaprenyl diphosphate  (cytosol)
   Genes: WP_068739712.1

Subsystem: Polyprenyl Metabolism